Organism: Exobacillus caeni. Proteins placed by automatic annotation (unreviewed entries).

Sub-pathway: XMP from IMP
Step 1 of 1: IMP dehydrogenase (EC 1.1.1.205). Genes: guaB (FCL54_22630, A0A5R9F263)
  IMP + NAD(+) + H2O = XMP + NADH + H(+) [RHEA:11708]

Pathway: XMP biosynthesis via de novo pathway (purine metabolism) in Exobacillus caeni.
